Carbapenem biosynthesis - Saccharomyces cerevisiae (budding yeast)
KEGG pathway sce00332
Organism: Saccharomyces cerevisiae (budding yeast) (Eukaryotes > Fungi > Ascomycetes > Saccharomycetes)
Class: Metabolism > Biosynthesis of other secondary metabolites

Carbapenems are broad-spectrum beta-lactam antibiotics, which are often considered as the antibiotics of last resort. A naturally occurring carbapenem, thienamycin, was first discovered in Streptomyces cattleya. This diagram shows how a simple carbapenem, carbapenem-3-carboxylate, is synthesized from malonyl-CoA and pyrroline-5-carboxylate. For structurally complex carbapenems, such as thienamycin, olivanic acid, epi-thienamycin and carbapenems of the OA-6129 group, uncertainty remains about the mechanism and timing for the inversion of the C-5 carbapenam bridgehead, the desaturation of the C-2/C-3 bond and the attachment of the C-2 and C-6 side chains.

Reactions
- L-Glutamate => L-Glutamyl 5-phosphate. ATP + L-Glutamate <=> ADP + L-Glutamyl 5-phosphate (R00239, EC 2.7.2.11). Catalysed by glutamate 5-kinase: PRO1 (YDR300C), YHR033W.
- L-Glutamyl 5-phosphate => L-Glutamate 5-semialdehyde. L-Glutamate 5-semialdehyde + Orthophosphate + NADP+ <=> L-Glutamyl 5-phosphate + NADPH + H+ (R03313, EC 1.2.1.41). Catalysed by glutamate-5-semialdehyde dehydrogenase: PRO2 (YOR323C).

Compounds on the reference map, across all species
CoA; L-Glutamate; Malonyl-CoA; L-Proline; Pantetheine; Pantetheine 4'-phosphate; L-Glutamate 5-semialdehyde; L-Glutamyl 5-phosphate; (S)-1-Pyrroline-5-carboxylate; Thienamycin; (5R)-Carbapen-2-em-3-carboxylate; Epithienamycin E; (2S,5S)-trans-Carboxymethylproline; (3S,5S)-Carbapenam-3-carboxylic acid; 8-Dehydroxythienamycin; Northienamycin; PS-5; OA-6129 B1; OA-6129 B2; N-Acetylthienamycin; Epithienamycin F; OA-6129 A; OA-6129 C; MM 4550; Deacetylepithienamycin F; C20818; C20819; 2,3-Dihydrothienamycin; C20821; C20822; C20823; (2R,3R,5R)-2-(S-Pantetheinyl)-carbapenam-3-carboxylate; (2R,3R,5S,6R)-6-(Methyl)-2-(S-pantetheinyl)-carbapenam-3-carboxylate; (2R,3R,5S,6R)-6-(Ethyl)-2-(S-pantetheinyl)-carbapenam-3-carboxylate; C23073

Related pathways
- Arginine and proline metabolism

References
- Stapon A et al. Carbapenem biosynthesis: confirmation of stereochemical assignments and the role of CarC in the ring stereoinversion process from L-proline. J Am Chem Soc 125:8486-93 (2003) doi:10.1021/ja034248a
- Sleeman MC et al. Biosynthesis of carbapenem antibiotics: new carbapenam substrates for carbapenem synthase (CarC). Chembiochem 5:879-82 (2004) doi:10.1002/cbic.200300908
- Sleeman MC and Schofield CJ. Carboxymethylproline synthase (CarB), an unusual carbon-carbon bond-forming enzyme of the crotonase superfamily involved in carbapenem biosynthesis. J Biol Chem 279:6730-6 (2004) doi:10.1074/jbc.M311824200
- Hamed RB et al. Evidence that thienamycin biosynthesis proceeds via C-5 epimerization: ThnE catalyzes the formation of (2S,5S)-trans-carboxymethylproline. Chembiochem 10:246-50 (2009) doi:10.1002/cbic.200800652
- Bodner MJ et al. Definition of the common and divergent steps in carbapenem beta-lactam antibiotic biosynthesis. Chembiochem 12:2159-65 (2011) doi:10.1002/cbic.201100366
- Derzelle S et al. Identification, characterization, and regulation of a cluster of genes involved in carbapenem biosynthesis in Photorhabdus luminescens. Appl Environ Microbiol 68:3780-9 (2002) doi:10.1128/AEM.68.8.3780-3789.2002
- Rodriguez M et al. Mutational analysis of the thienamycin biosynthetic gene cluster from Streptomyces cattleya. Antimicrob Agents Chemother 55:1638-49 (2011) doi:10.1128/AAC.01366-10
- Williamson JM et al. Biosynthesis of the beta-lactam antibiotic, thienamycin, by Streptomyces cattleya. J Biol Chem 260:4637-47 (1985) PMID:3988730
- Nunez LE et al. The biosynthetic gene cluster for the beta-lactam carbapenem thienamycin in Streptomyces cattleya. Chem Biol 10:301-11 (2003) doi:10.1016/S1074-5521(03)00069-3
- Sinner EK et al. ThnL, a B12-dependent radical S-adenosylmethionine enzyme, catalyzes thioether bond formation in carbapenem biosynthesis. Proc Natl Acad Sci U S A 119:e2206494119 (2022) doi:10.1073/pnas.2206494119
- Bodner MJ et al. Non-heme iron oxygenases generate natural structural diversity in carbapenem antibiotics. J Am Chem Soc 132:12-3 (2010) doi:10.1021/ja907320n
- Freeman MF et al. Four enzymes define the incorporation of coenzyme A in thienamycin biosynthesis. Proc Natl Acad Sci U S A 105:11128-33 (2008) doi:10.1073/pnas.0804500105
- Buller AR et al. Autoproteolytic activation of ThnT results in structural reorganization necessary for substrate binding and catalysis. J Mol Biol 422:508-18 (2012) doi:10.1016/j.jmb.2012.06.012
- Li R et al. Identification and characterization of the carbapenem MM 4550 and its gene cluster in Streptomyces argenteolus ATCC 11009. Chembiochem 15:320-31 (2014) doi:10.1002/cbic.201300319
- Hamed RB et al. The enzymes of beta-lactam biosynthesis. Nat Prod Rep 30:21-107 (2013) doi:10.1039/c2np20065a
